Organism: Marinobacter nauticus. Proteins placed by automatic annotation (unreviewed entries).

Sub-pathway: L-histidine from 5-phospho-alpha-D-ribose 1-diphosphate
Step 1 of 9: ATP phosphoribosyltransferase (EC 2.4.2.17). Genes: hisG (BEE62_06485, A0A1M2UWM6)
  1-(5-phospho-beta-D-ribosyl)-ATP + diphosphate = 5-phospho-alpha-D-ribose 1-diphosphate + ATP [RHEA:18473]
Step 2 of 9: phosphoribosyl-ATP diphosphatase (EC 3.6.1.31). Genes: hisE (BEE62_03160, A0A1M2UV11)
  1-(5-phospho-beta-D-ribosyl)-ATP + H2O = 1-(5-phospho-beta-D-ribosyl)-5'-AMP + diphosphate + H(+) [RHEA:22828]
Step 3 of 9: phosphoribosyl-AMP cyclohydrolase (EC 3.5.4.19); phosphoribosyl-ATP diphosphatase (EC 3.6.1.31). Genes: hisI (BEE62_03165, A0A1M2UV77)
  1-(5-phospho-beta-D-ribosyl)-5'-AMP + H2O = 1-(5-phospho-beta-D-ribosyl)-5-[(5-phospho-beta-D-ribosylamino)methylideneamino]imidazole-4-carboxamide [RHEA:20049]
  1-(5-phospho-beta-D-ribosyl)-ATP + H2O = 1-(5-phospho-beta-D-ribosyl)-5'-AMP + diphosphate + H(+) [RHEA:22828]
Step 4 of 9: 1-(5-phosphoribosyl)-5-[(5-phosphoribosylamino)methylideneamino]imidazole-4-carboxamide isomerase (EC 5.3.1.16). Genes: hisA (BEE62_03940, A0A1M2UVF5)
  1-(5-phospho-beta-D-ribosyl)-5-[(5-phospho-beta-D-ribosylamino)methylideneamino]imidazole-4-carboxamide = 5-[(5-phospho-1-deoxy-D-ribulos-1-ylimino)methylamino]-1-(5-phospho-beta-D-ribosyl)imidazole-4-carboxamide [RHEA:15469]
Step 5 of 9: imidazole glycerol-phosphate synthase (EC 4.3.2.10). Genes: hisF (BEE62_03945, A0A1M2UVE6)
  5-[(5-phospho-1-deoxy-D-ribulos-1-ylimino)methylamino]-1-(5-phospho-beta-D-ribosyl)imidazole-4-carboxamide + L-glutamine = D-erythro-1-(imidazol-4-yl)glycerol 3-phosphate + 5-amino-1-(5-phospho-beta-D-ribosyl)imidazole-4-carboxamide + L-glutamate + H(+) [RHEA:24793]
Step 5 of 9: imidazole glycerol-phosphate synthase (EC 4.3.2.10); glutaminase (EC 3.5.1.2). Genes: hisH (BEE62_03935, A0A1M2UVD7)
  5-[(5-phospho-1-deoxy-D-ribulos-1-ylimino)methylamino]-1-(5-phospho-beta-D-ribosyl)imidazole-4-carboxamide + L-glutamine = D-erythro-1-(imidazol-4-yl)glycerol 3-phosphate + 5-amino-1-(5-phospho-beta-D-ribosyl)imidazole-4-carboxamide + L-glutamate + H(+) [RHEA:24793]
  L-glutamine + H2O = L-glutamate + NH4(+) [RHEA:15889]
Step 6 of 9: imidazoleglycerol-phosphate dehydratase (EC 4.2.1.19). Genes: hisB (BEE62_03930, A0A1M2UVK8)
  D-erythro-1-(imidazol-4-yl)glycerol 3-phosphate = 3-(imidazol-4-yl)-2-oxopropyl phosphate + H2O [RHEA:11040]
Step 7 of 9: histidinol-phosphate transaminase (EC 2.6.1.9). Genes: hisC (BEE62_06495, A0A1M2UWP9), hisC (BEE62_08795, A0A1M2UXZ4)
  L-histidinol phosphate + 2-oxoglutarate = 3-(imidazol-4-yl)-2-oxopropyl phosphate + L-glutamate [RHEA:23744]
Step 9 of 9: histidinol dehydrogenase (EC 1.1.1.23). Genes: hisD (BEE62_06490, A0A1M2UWQ1)
  L-histidinol + 2 NAD(+) + H2O = L-histidine + 2 NADH + 3 H(+) [RHEA:20641]

Not placed at a step:
Other members. Genes: hisZ (BEE62_06155, A0A1M2UWJ5)

Pathway: L-histidine biosynthesis (amino-acid biosynthesis) in Marinobacter nauticus.
